# Lipid metabolism > lipid degradation > fatty acid degradation

Organism: Chenopodium quinoa
Source: MapMan bin assignment (PLAZA 5.0)

Lipid metabolism > lipid degradation > fatty acid degradation > peroxisomal long-chain acyl-CoA synthetase (LACS6/7) (2):
- AUR62005149
- LOC110736914 (long chain acyl-CoA synthetase 7, peroxisomal-like)

Lipid metabolism > lipid degradation > fatty acid degradation > core beta-oxidation (15):
- AUR62010951
- AUR62010958
- AUR62021461
- AUR62021468
- AUR62031829
- AUR62035387
- LOC110682188 (acyl-coenzyme A oxidase 2, peroxisomal-like)
- LOC110687912 (3-ketoacyl-CoA thiolase 2, peroxisomal)
- LOC110689989 (acyl-coenzyme A oxidase 3, peroxisomal-like)
- LOC110700180 (acyl-coenzyme A oxidase 3, peroxisomal-like)
- LOC110707499 (peroxisomal fatty acid beta-oxidation multifunctional protein MFP2-like)
- LOC110718230 (acyl-coenzyme A oxidase 2, peroxisomal-like)
- LOC110728089 (3-ketoacyl-CoA thiolase 2, peroxisomal-like)
- LOC110733915 (acyl-coenzyme A oxidase 4, peroxisomal-like)
- LOC110735020 (peroxisomal fatty acid beta-oxidation multifunctional protein MFP2-like)

Lipid metabolism > lipid degradation > fatty acid degradation > alternative beta-oxidation (4):
- AUR62036768
- LOC110689131 (probable acyl-CoA dehydrogenase IBR3)
- LOC110721632 (enoyl-CoA hydratase 2, peroxisomal-like)
- LOC110734976 (probable acyl-CoA dehydrogenase IBR3)

Lipid metabolism > lipid degradation > fatty acid degradation > auxiliary degradation activities (19):
AUR62002850, AUR62022280, AUR62022283, AUR62023875, AUR62028876, AUR62034132, AUR62034133, AUR62034134, AUR62044553, AUR62044554, AUR62044675, LOC110698070, LOC110699002, LOC110707556, LOC110711556, LOC110713691, LOC110713851, LOC110715624, LOC110735290

Lipid metabolism > lipid degradation > fatty acid degradation > glyoxylate cycle (19):
LOC110689591, AUR62039771, LOC110699667, AUR62029660, AUR62036394, AUR62026969, LOC110703709, LOC110738064, LOC110722334, AUR62025866, AUR62016136, AUR62041368, LOC110721907, AUR62026967, LOC110735841, LOC110682933, LOC110686158, AUR62041365, LOC110692320

Identifier: 5.7.3
Parent bin: Lipid metabolism > lipid degradation
Child terms with annotated genes: Lipid metabolism > lipid degradation > fatty acid degradation > peroxisomal long-chain acyl-CoA synthetase (LACS6/7) (2); Lipid metabolism > lipid degradation > fatty acid degradation > core beta-oxidation (15); Lipid metabolism > lipid degradation > fatty acid degradation > alternative beta-oxidation (4); Lipid metabolism > lipid degradation > fatty acid degradation > auxiliary degradation activities (19); Lipid metabolism > lipid degradation > fatty acid degradation > glyoxylate cycle (19)
